Coenzyme F420 biosynthesis in Halarchaeum grantii

Class: Cofactor biosynthesis. Proteins placed by automatic annotation (unreviewed entries).

Member: coenzyme F420-1:gamma-L-glutamate ligase (EC 6.3.2.34); coenzyme F420-0:L-glutamate ligase (EC 6.3.2.31). Genes: cofE (GCM10009037_17850, A0A830EVG2)
  oxidized coenzyme F420-1 + GTP + L-glutamate = oxidized coenzyme F420-2 + GDP + phosphate + H(+) [RHEA:30523]
  oxidized coenzyme F420-0 + GTP + L-glutamate = oxidized coenzyme F420-1 + GDP + phosphate + H(+) [RHEA:30555]
Member: 2-phospho-L-lactate guanylyltransferase (EC 2.7.7.68). Genes: cofC (GCM10009037_08750, A0A830ET07)
  (2S)-2-phospholactate + GTP + H(+) = (2S)-lactyl-2-diphospho-5'-guanosine + diphosphate [RHEA:63424]
Member: 2-phospho-L-lactate transferase (EC 2.7.8.28). Genes: cofD (GCM10009037_05430, A0A830F6E8)
  (2S)-lactyl-2-diphospho-5'-guanosine + 7,8-didemethyl-8-hydroxy-5-deazariboflavin = oxidized coenzyme F420-0 + GMP + H(+) [RHEA:63444]
Other members. Genes: GCM10009037_30250 (A0A830EYL9)
